Pentose phosphate pathway in Flavivirga eckloniae ECD14

Genome GCF_002886045.1 (Bacteroidota); 6 of 8 orthologous groups present.

- Pgl, 6-phosphogluconolactonase (COG0363; EC 3.1.1.31): C1H87_RS08275 (WP_102755357.1, 642 aa), C1H87_RS15790 (WP_102756741.1, 644 aa)
- Gnd, 6-phosphogluconate dehydrogenase (COG0362; EC 1.1.1.44): C1H87_RS13720 (WP_199769294.1, 466 aa)
- Rpe, Ribulose-5-phosphate 3-epimerase (COG0036; EC 5.1.3.1): C1H87_RS06970 (WP_102755120.1, 220 aa)
- RpiB, Ribose 5-phosphate isomerase B (COG0698; EC 5.3.1.6): C1H87_RS12290 (WP_102756099.1, 144 aa)
- TktA, Transketolase (COG0021; EC 2.2.1.1): C1H87_RS16285 (WP_102756834.1, 683 aa)
- TalB, Transaldolase (COG0176; EC 2.2.1.2): C1H87_RS03915 (WP_102754562.1, 218 aa), C1H87_RS16290 (WP_102756835.1, 218 aa)
Not found in this genome: Zwf (COG0364), RpiA (COG0120)
